One subsystem of EMBL GEMs Nocardia jiangxiensis NBRC 101359, a genome-scale metabolic model of Nocardia jiangxiensis NBRC 101359: 4 reactions.
The model file names no subsystems; reactions are grouped by the subsystem or pathway that their identifiers have in BiGG, VMH, KEGG or MetaCyc, so a group may be only a fragment of its pathway.

- Undecaprenyl phosphate + UDPgalactose -> UMP + Undecaprenyl-diphosphate-galactose in the cytosol. Galactosyltransferase LPS O antigen biosynthesis, no gene assigned.
- DTDP-L-rhamnose + Undecaprenyl-diphosphate-galactose -> DTDP + H+ + Undecaprenyl-diphosphate-galactose-rhamnose in the cytosol. Rhamnosyl transferase LPS O antigen biosynthesis, no gene assigned.
- GDP-D-mannose + Undecaprenyl-diphosphate-galactose-rhamnose -> GDP + H+ + Undecaprenyl-diphosphate-galactose-rhamnose-mannose in the cytosol. Mannosyl transferase LPS O antigen biosynthesis, no gene assigned.
- Undecaprenyl-diphosphate-galactose-rhamnose-mannose + CDP-abequose -> CDP + H+ + Undecaprenyl diphosphate galactose-rhamnose-mannose-abequose in the cytosol. Abequosyl transferase LPS O antigen biosynthesis, no gene assigned.

Subsystem: Lipopolysaccharide Biosynthesis / Recycling